Organism: Brenneria corticis. Proteins placed by automatic annotation (unreviewed entries).

Member: 6-carboxytetrahydropterin synthase (EC 4.1.2.50). Genes: queD (DDT56_14580, A0A2U1TWL1)
  7,8-dihydroneopterin 3'-triphosphate + H2O = 6-carboxy-5,6,7,8-tetrahydropterin + triphosphate + acetaldehyde + 2 H(+) [RHEA:27966]
Member: 7-carboxy-7-deazaguanine synthase (EC 4.3.99.3). Genes: queE (DDT56_14585, A0A2U1TWS8)
  6-carboxy-5,6,7,8-tetrahydropterin + H(+) = 7-carboxy-7-carbaguanine + NH4(+) [RHEA:27974]
Member: 7-cyano-7-deazaguanine synthase (EC 6.3.4.20). Genes: queC (DDT56_04130, A0A2U1UAF5)
  7-carboxy-7-carbaguanine + NH4(+) + 2 ATP = 7-cyano-7-carbaguanine + 2 AMP + 2 diphosphate + 2 H(+) [RHEA:27982]

Pathway: 7-cyano-7-deazaguanine biosynthesis (purine metabolism) in Brenneria corticis.
